Resveratrol biosynthesis

Organism: Cucumis sativus
Source: Plant Reactome R-CSA-1119630; GO: stilbene biosynthetic process (GO:0009811)

Inferred computationally, by protein orthology, from the curated rice pathway; names of forms and residue numbers follow that pathway's proteins.

Part of: Secondary metabolism

Steps:

Step 1: 4-coumaroyl-CoA+coumaroyl-CoA+malonyl-CoA->bis-noryangonin+coenzyme A+CO2
4-coumaroyl-CoA + coumaroyl-CoA + Mal-CoA => bis-noryangonin + CO2 + CoA-SH
Takes place in: cytosol
Enzyme or catalyst: LOC101205211, acyltransferase activity, transferring groups other than amino-acyl groups (EC 2.3.1)
Where:
  Mal-CoA = malonyl-CoA(5-)
  CoA-SH = coenzyme A(4-)

Genes (1): LOC101205211